Organism: Secundilactobacillus folii. Proteins placed by automatic annotation (unreviewed entries).

Sub-pathway: D-ribose 5-phosphate from beta-D-ribopyranose
Step 1 of 2: D-ribose pyranase (EC 5.4.99.62). Genes: rbsD (GM612_09310, A0A7X2XWD0)
  beta-D-ribopyranose = beta-D-ribofuranose [RHEA:25432]
Step 2 of 2: ribokinase (EC 2.7.1.15). Genes: rbsK (GM612_09300, A0A7X2XWD4), rbsK (GM612_09210, A0A7X2XYT3)
  D-ribose + ATP = D-ribose 5-phosphate + ADP + H(+) [RHEA:13697]

Not placed at a step:
Member: deoxyribokinase (EC 2.7.1.229). Genes: rbsK (GM612_09285, A0A7X2XYU4)
  2-deoxy-D-ribose + ATP = 2-deoxy-D-ribose 5-phosphate + ADP + H(+) [RHEA:30871]

Pathway: D-ribose degradation (carbohydrate metabolism) in Secundilactobacillus folii.
